Organism: Triticum spelta subsp. spelta

Inferred computationally, by protein orthology, from the curated rice pathway; names of forms and residue numbers follow that pathway's proteins.

Steps:

Step 1: (+)-abscisic acid 8'-hydroxylase
Reaction: ABA + NADPH + H+ + O2 => 8'-hydroxyabscisate + NADP+ + H2O
Compartment: cytosol
Catalysed by: (+)-abscisic acid 8'-hydroxylase, (+)-abscisic acid 8'-hydroxylase activity (EC 1.14.14.137)
Where:
  ABA = (+)-abscisate
  (+)-abscisic acid 8'-hydroxylase = any of Homologues of cytochrome P450 (LOC_OS02G47470.1), Homologues of cytochrome P450 (LOC_OS09G28390.1)
  Homologues of cytochrome P450 (LOC_OS02G47470.1) = any of TraesTSP6B01G320500, TraesTSP6D01G266600, TraesTSP6A01G252500
  Homologues of cytochrome P450 (LOC_OS09G28390.1) = any of TraesTSP5D01G264400, TraesTSP5B01G256700, TraesTSP5A01G249400

Members (6): TraesTSP5A01G249400, TraesTSP5B01G256700, TraesTSP5D01G264400, TraesTSP6A01G252500, TraesTSP6B01G320500, TraesTSP6D01G266600

Pathway: Phaseic acid biosynthesis
Plant Reactome R-TSP-1119609; GO: phaseic acid biosynthetic process (GO:0010379)

Parent pathway: Secondary metabolism